Selenocysteinyl-tRNA(Sec) biosynthesis in Aerococcus christensenii

Class: Aminoacyl-tRNA biosynthesis. Proteins placed by automatic annotation (unreviewed entries).

Sub-pathway: L-seryl-tRNA(Sec) from L-serine and tRNA(Sec)
Step 1 of 1: serine--tRNA ligase (EC 6.1.1.11). Genes: serS (CYJ27_00320, A0A0X8F860)
  tRNA(Sec) + L-serine + ATP = L-seryl-tRNA(Sec) + AMP + diphosphate + H(+) [RHEA:42580]
  tRNA(Ser) + L-serine + ATP = L-seryl-tRNA(Ser) + AMP + diphosphate + H(+) [RHEA:12292]
